# Multi-process regulation > phosphatidylinositol and inositol phosphate system > biosynthesis > myo-inositol-1-phosphate synthase (MIPS)

Organism: Helianthus annuus
Source: MapMan bin assignment (PLAZA 5.0)

Genes assigned to this bin (1):
- HanXRQChr07g0192731

Identifier: 27.5.1.3
Parent bin: Multi-process regulation > phosphatidylinositol and inositol phosphate system > biosynthesis
